alpha-Linolenic acid metabolism - Xanthomonas axonopodis Xac29-1
KEGG pathway xao00592
Organism: Xanthomonas axonopodis Xac29-1 (Prokaryotes > Bacteria > other Gammaproteobacteria > Xanthomonas)
The steps and any description are KEGG's general ones. This genome's genes are matched to them by orthology.
Only part of this genome's gene assignments is listed here.
Class: Metabolism > Lipid metabolism

Reactions:
* 3-Oxo-OPC8-CoA => OPC6-CoA. OPC6-CoA + Acetyl-CoA <=> CoA + 3-Oxo-OPC8-CoA (R07891, EC 2.3.1.16). Catalysed by acetyl-CoA acyltransferase: XAC29_10190.
* 3-Oxo-OPC6-CoA => OPC4-CoA. OPC4-CoA + Acetyl-CoA <=> CoA + 3-Oxo-OPC6-CoA (R07895, EC 2.3.1.16). Catalysed by acetyl-CoA acyltransferase: XAC29_10190.
* 3-Oxo-OPC4-CoA => (+)-7-Isojasmonic acid CoA. (+)-7-Isojasmonic acid CoA + Acetyl-CoA <=> CoA + 3-Oxo-OPC4-CoA (R07899, EC 2.3.1.16). Catalysed by acetyl-CoA acyltransferase: XAC29_10190.
* Phosphatidylcholine => (9Z,12Z,15Z)-Octadecatrienoic acid. Phosphatidylcholine + H2O <=> 1-Acyl-sn-glycero-3-phosphocholine + (9Z,12Z,15Z)-Octadecatrienoic acid (R07859, EC 3.1.1.4). Catalysed by phospholipase A1/A2: XAC29_07380.
* Phosphatidylcholine => (9Z,12Z,15Z)-Octadecatrienoic acid. Phosphatidylcholine + H2O <=> 2-Acyl-sn-glycero-3-phosphocholine + (9Z,12Z,15Z)-Octadecatrienoic acid (R07860, EC 3.1.1.32). Catalysed by phospholipase A1/A2: XAC29_07380.
